NAD(+) biosynthesis in Mobilisporobacter senegalensis

Class: Cofactor biosynthesis. Proteins placed by automatic annotation (unreviewed entries).

Sub-pathway: nicotinate D-ribonucleotide from nicotinate
Step 1 of 1: nicotinate phosphoribosyltransferase (EC 6.3.4.21). Genes: EDD66_110103 (A0A3N1XGB6)
  5-phospho-alpha-D-ribose 1-diphosphate + nicotinate + ATP + H2O = nicotinate beta-D-ribonucleotide + ADP + phosphate + diphosphate [RHEA:36163]

Sub-pathway: deamido-NAD(+) from nicotinate D-ribonucleotide
Step 1 of 1: nicotinate-nucleotide adenylyltransferase (EC 2.7.7.18). Genes: nadD (EDD66_103198, A0A3N1XVQ5)
  nicotinate beta-D-ribonucleotide + ATP + H(+) = deamido-NAD(+) + diphosphate [RHEA:22860]

Sub-pathway: NAD(+) from deamido-NAD(+) (L-Gln route)
Step 1 of 1: NAD(+) synthase (glutamine-hydrolyzing) (EC 6.3.5.1). Genes: nadE (EDD66_11463, A0A3N1X9M0)
  deamido-NAD(+) + L-glutamine + ATP + H2O = L-glutamate + AMP + diphosphate + NAD(+) + H(+) [RHEA:24384]
